Guanine degradation in Mucor plumbeus

Class: Purine metabolism. Proteins placed by automatic annotation (unreviewed entries).

Sub-pathway: xanthine from guanine
Step 1 of 1: guanine deaminase (EC 3.5.4.3). Genes: INT46_005943 (A0A8H7QK44)
  guanine + H2O + H(+) = xanthine + NH4(+) [RHEA:14665]
